Organism: Grimontia sedimenti. Proteins placed by automatic annotation (unreviewed entries).

Sub-pathway: 5-aminolevulinate from L-glutamyl-tRNA(Glu)
Step 1 of 2: glutamyl-tRNA reductase (EC 1.2.1.70). Genes: hemA (G5S52_18425, A0A6M1RPW7)
  (S)-4-amino-5-oxopentanoate + tRNA(Glu) + NADP(+) = L-glutamyl-tRNA(Glu) + NADPH + H(+) [RHEA:12344]
Step 2 of 2: glutamate-1-semialdehyde 2,1-aminomutase (EC 5.4.3.8). Genes: hemL (G5S52_18270, A0A6M1RN15)
  (S)-4-amino-5-oxopentanoate = 5-aminolevulinate [RHEA:14265]

Sub-pathway: coproporphyrinogen-III from 5-aminolevulinate
Step 1 of 4: porphobilinogen synthase (EC 4.2.1.24). Genes: hemB (G5S52_19035, A0A6M1RBN9)
  2 5-aminolevulinate = porphobilinogen + 2 H2O + H(+) [RHEA:24064]
Step 2 of 4: hydroxymethylbilane synthase (EC 2.5.1.61). Genes: hemC (G5S52_19070, A0A6M1RH29)
  4 porphobilinogen + H2O = hydroxymethylbilane + 4 NH4(+) [RHEA:13185]
Step 3 of 4: uroporphyrinogen-III synthase (EC 4.2.1.75). Genes: G5S52_19065 (A0A6M1RQ79)
  hydroxymethylbilane = uroporphyrinogen III + H2O [RHEA:18965]
Step 4 of 4: uroporphyrinogen decarboxylase (EC 4.1.1.37). Genes: hemE (G5S52_21025, A0A6M1RPZ2)
  uroporphyrinogen III + 4 H(+) = coproporphyrinogen III + 4 CO2 [RHEA:19865]

Sub-pathway: protoporphyrinogen-IX from coproporphyrinogen-III (AdoMet route)
Step 1 of 1: coproporphyrinogen dehydrogenase (EC 1.3.98.3). Genes: hemN (G5S52_19210, A0A6M1RUQ1)
  coproporphyrinogen III + 2 S-adenosyl-L-methionine = protoporphyrinogen IX + 2 5'-deoxyadenosine + 2 L-methionine + 2 CO2 [RHEA:15425]

Sub-pathway: protoporphyrinogen-IX from coproporphyrinogen-III (O2 route)
Step 1 of 1: coproporphyrinogen oxidase (EC 1.3.3.3). Genes: hemF (G5S52_20550, A0A6M1RID1)
  coproporphyrinogen III + O2 + 2 H(+) = protoporphyrinogen IX + 2 CO2 + 2 H2O [RHEA:18257]

Sub-pathway: protoporphyrin-IX from protoporphyrinogen-IX
Step 1 of 1: protoporphyrinogen IX dehydrogenase (quinone) (EC 1.3.5.3). Genes: hemG (G5S52_20935, A0A6M1RPC7)
  protoporphyrinogen IX + 3 a ubiquinone = protoporphyrin IX + 3 a ubiquinol [RHEA:63936]
  protoporphyrinogen IX + 3 a quinone = protoporphyrin IX + 3 a quinol [RHEA:65032]
  protoporphyrinogen IX + 3 a menaquinone = protoporphyrin IX + 3 a menaquinol [RHEA:27409]

Pathway: protoporphyrin-IX biosynthesis (porphyrin-containing compound metabolism) in Grimontia sedimenti.
